1-deoxy-D-xylulose 5-phosphate biosynthesis in Fontibacillus phaseoli

Class: Metabolic intermediate biosynthesis. Proteins placed by automatic annotation (unreviewed entries).

Sub-pathway: 1-deoxy-D-xylulose 5-phosphate from D-glyceraldehyde 3-phosphate and pyruvate
Step 1 of 1: 1-deoxy-D-xylulose-5-phosphate synthase (EC 2.2.1.7). Genes: dxs (DFP94_101751, A0A369BRT9)
  D-glyceraldehyde 3-phosphate + pyruvate + H(+) = 1-deoxy-D-xylulose 5-phosphate + CO2 [RHEA:12605]
